# Selenocompound metabolism - Aeromicrobium duanguangcaii
KEGG pathway adb00450
Organism: Aeromicrobium duanguangcaii (Prokaryotes > Bacteria > Actinomycetota > Aeromicrobium)
Genes are placed on KEGG's reference pathway by orthology. The organism may not use every step.
Only part of this genome's gene assignments is listed here.
Class: Metabolism > Metabolism of other amino acids

## Reactions
L-Selenocysteine => L-Alanine + Hydrogen selenide. L-Selenocysteine + Reduced acceptor <=> Hydrogen selenide + L-Alanine + Acceptor (R03599, EC 4.4.1.16). Catalysed by cysteine desulfurase / selenocysteine lyase: NP095_08735.
Selenate => Adenylyl selenate. ATP + Selenate <=> Diphosphate + Adenylyl selenate (R04929, EC 2.7.7.4). Catalysed by sulfate adenylyltransferase subunit 1: cysN (NP095_13100); sulfate adenylyltransferase subunit 2: cysD (NP095_13095); sulfate adenylyltransferase: cysC (NP095_13085).
L-Selenocysteine => L-Selenocystathionine. O-Phosphorylhomoserine + L-Selenocysteine <=> L-Selenocystathionine + Orthophosphate (R04944, EC 2.5.1.48). Catalysed by cystathionine gamma-synthase: NP095_05180, NP095_06430.
Selenohomocysteine => L-Selenomethionine. Selenohomocysteine + 5-Methyltetrahydropteroyltri-L-glutamate <=> L-Selenomethionine + Tetrahydropteroyltri-L-glutamate (R09365, EC 2.1.1.13). Catalysed by 5-methyltetrahydrofolate--homocysteine methyltransferase: metH (NP095_08440).
L-Selenomethionine => Selenomethionyl-tRNA(Met). ATP + L-Selenomethionine + tRNA(Met) <=> AMP + Diphosphate + Selenomethionyl-tRNA(Met) (R04773, EC 6.1.1.10). Catalysed by methionyl-tRNA synthetase: metG (NP095_03065).
L-Selenocysteine => L-Selenocystathionine. O-Succinyl-L-homoserine + L-Selenocysteine <=> L-Selenocystathionine + Succinate (R04946, EC 2.5.1.48). Catalysed by cystathionine gamma-synthase: NP095_05180, NP095_06430.
Selenate => Selenite. Selenite + H2O + Ferricytochrome c <=> Selenate + Ferrocytochrome c (R07229, EC 1.97.1.9). Catalysed by putative selenate reductase molybdopterin-binding subunit: NP095_04710.
Selenite => Hydrogen selenide. Hydrogen selenide + 3 NADP+ + 3 H2O <=> Selenite + 3 NADPH + 5 H+ (R03596, EC 1.8.1.9). Catalysed by thioredoxin reductase (NADPH): trxB (NP095_15180).
Methylselenic acid => Methaneselenol. 2 NADPH + 2 H+ + Methylselenic acid <=> 2 NADP+ + 2 H2O + Methaneselenol (R09372, EC 1.8.1.9). Catalysed by thioredoxin reductase (NADPH): trxB.
